One subsystem of EMBL GEMs Altererythrobacter troitsensis JCM 17037, a genome-scale metabolic model of Altererythrobacter troitsensis JCM 17037: 4 reactions and 5 genes.
The model file names no subsystems; reactions are grouped by the subsystem or pathway that their identifiers have in BiGG, VMH, KEGG or MetaCyc, so a group may be only a fragment of its pathway.

1. Allantoinase, EC 3.5.2.5
   Allantoin + H2O => Allantoate + H+  (cytosol)
   Genes: WP_057882865.1 or WP_083495440.1

2. GLYCL 2, EC 2.1.2.10
   CO2 + 5,10-Methylenetetrahydrofolate + NADH + Ammonium => Glycine + NAD+ + 5,6,7,8-Tetrahydrofolate  (cytosol)
   Genes: WP_083495378.1

3. Carboxylic acid dissociation
   CO2 + H2O <=> Carbonic acid  (cytosol)
   Genes: WP_057882043.1 or WP_057882732.1

4. Ureidoglycolate hydrolase, EC 3.5.3.19
   2 H+ + H2O + (-)-Ureidoglycolate => CO2 + Glyoxylate + 2 Ammonium  (cytosol)

Subsystem: Nitrogen metabolism